Organism: Citrus clementina
Source: MapMan bin assignment (PLAZA 5.0)

Genes assigned to this bin (1):
- LOC18045977 (small heat shock protein, chloroplastic)

MapMan bin: Protein homeostasis > protein quality control > smallHsp holdase chaperone activities > class-P protein
Identifier: 19.1.8.11
Parent bin: Protein homeostasis > protein quality control > smallHsp holdase chaperone activities
